# Protein homeostasis > protein quality control > ER Quality Control (ERQC) machinery > BiP chaperone system

Organism: Lactuca sativa
Source: MapMan bin assignment (PLAZA 5.0)

Protein homeostasis > protein quality control > ER Quality Control (ERQC) machinery > BiP chaperone system > ERdj3B-BiP-SDF2 chaperone complex (11):
- Lsat_1_v5_gn_4_59541
- Lsat_1_v5_gn_5_130581
- Lsat_1_v5_gn_7_17780
- Lsat_1_v5_gn_7_17720
- Lsat_1_v5_gn_7_17820
- Lsat_1_v5_gn_1_32141
- Lsat_1_v5_gn_5_191561
- Lsat_1_v5_gn_5_8201
- Lsat_1_v5_gn_7_17740
- Lsat_1_v5_gn_5_130141
- Lsat_1_v5_gn_4_87041

Protein homeostasis > protein quality control > ER Quality Control (ERQC) machinery > BiP chaperone system > co-chaperone (ERdj3a) (1):
- Lsat_1_v5_gn_8_100801

Protein homeostasis > protein quality control > ER Quality Control (ERQC) machinery > BiP chaperone system > co-chaperone (P58/ERdj6) (1):
Lsat_1_v5_gn_2_108740

Protein homeostasis > protein quality control > ER Quality Control (ERQC) machinery > BiP chaperone system > co-chaperone (ERdj7) (1):
Lsat_1_v5_gn_1_127621

Protein homeostasis > protein quality control > ER Quality Control (ERQC) machinery > BiP chaperone system > nucleotide exchange factor (Grp170) (1):
- Lsat_1_v5_gn_3_36561

Protein homeostasis > protein quality control > ER Quality Control (ERQC) machinery > BiP chaperone system > nucleotide exchange factor (Sil1) (2):
- Lsat_1_v5_gn_6_11200
- Lsat_1_v5_gn_4_1741

Identifier: 19.1.1.2
Parent bin: Protein homeostasis > protein quality control > ER Quality Control (ERQC) machinery
Child terms with annotated genes: Protein homeostasis > protein quality control > ER Quality Control (ERQC) machinery > BiP chaperone system > ERdj3B-BiP-SDF2 chaperone complex (11); Protein homeostasis > protein quality control > ER Quality Control (ERQC) machinery > BiP chaperone system > co-chaperone (ERdj3a) (1); Protein homeostasis > protein quality control > ER Quality Control (ERQC) machinery > BiP chaperone system > co-chaperone (P58/ERdj6) (1); Protein homeostasis > protein quality control > ER Quality Control (ERQC) machinery > BiP chaperone system > co-chaperone (ERdj7) (1); Protein homeostasis > protein quality control > ER Quality Control (ERQC) machinery > BiP chaperone system > nucleotide exchange factor (Grp170) (1); Protein homeostasis > protein quality control > ER Quality Control (ERQC) machinery > BiP chaperone system > nucleotide exchange factor (Sil1) (2)
